Path2Models BMID000000141103: Glycosphingolipid biosynthesis - ganglio series
Organism: Tribolium castaneum
2 reactions and 5 genes.
The model assigns no subsystems; reactions are grouped by the KEGG pathway of their KEGG reaction, so a group may be only a fragment of its pathway. Arrows are two-way because the pipeline did not curate directions.

1. N-Acetyl-D-galactosaminyl-(N-acetylneuraminyl)-D-galactosyl-D- glucosylceramide N-acetylhexosaminohydrolase, EC 3.2.1.52
   H2O + beta-D-GalNAc-(1->4)-[alpha-Neu5Ac-(2->3)]-beta-D-Gal-(1->4)-beta-D-Glc-(1<->1')-Cer <=> N-acetyl-D-galactosamine + alpha-N-acetylneuraminyl-(2->3)-alpha-D-galactosyl-(1->4)-beta-D-glucosyl-(1<->1)-ceramide  (intracellular)
   Genes: Fdl or Hexo2 or Hexo1 or LOC664567 or LOC664567 or LOC664571

2. (N-Acetylneuraminyl)-galactosylglucosylceramide N-acetylgalactosaminyltransferase, EC 2.4.1.165, 2.4.1.92
   H(+) + UDP + beta-D-GalNAc-(1->4)-[alpha-Neu5Ac-(2->3)]-beta-D-Gal-(1->4)-beta-D-Glc-(1<->1')-Cer <=> UDP-N-acetyl-alpha-D-galactosamine + alpha-N-acetylneuraminyl-(2->3)-alpha-D-galactosyl-(1->4)-beta-D-glucosyl-(1<->1)-ceramide  (intracellular)
   Genes: Fdl or Hexo2 or Hexo1 or LOC664567 or LOC664567 or LOC664571

Genes: Fdl, Hexo2, Hexo1, LOC664567, LOC664571